AGORA2 Gordonia terrae NBRC 100016: Nitrogen metabolism
Organism: Gordonia terrae NBRC 100016
6 reactions and 3 genes.
Reactions are grouped by the subsystem they have in other AGORA2 strains.

- Cyanate + H2O → Carbamate in the cytoplasm. carbamate hydro-lyase (EC 4.2.1.104), encoded by g.241256.CDS.4890.
- Carbamate + 2 H+ ⇌ CO2 + Ammonium in the cytoplasm. carbamate hydro-lyase (EC 4.2.1.104), encoded by g.241256.CDS.4890.
- NADH + 2 Nitric oxide + 2 O2 → H+ + NAD+ + 2 Nitrate in the cytoplasm. nitric oxide dioxygenase (EC 1.14.12.17), encoded by 1089454.3.2279_87.peg.
- H+ + NADH + Nitrate → H2O + NAD+ + Nitrite in the cytoplasm. nitrate reductase NADH (EC 1.7.1.1), encoded by 1089454.3.1480_37.peg.
- H+ + NADPH + Nitrate → H2O + NADP+ + Nitrite in the cytoplasm. nitrate reductase NADPH (EC 1.7.1.3), encoded by 1089454.3.1480_37.peg.
- NADPH + 2 Nitric oxide + 2 O2 → H+ + NADP+ + 2 Nitrate in the cytoplasm. nitric oxide dioxygenase (EC 1.14.12.17), encoded by 1089454.3.2279_87.peg.

Genes: g.241256.CDS.4890, 1089454.3.2279_87.peg, 1089454.3.1480_37.peg